Organism: Peptacetobacter hominis. Proteins placed by automatic annotation (unreviewed entries).

Sub-pathway: (S)-dihydroorotate from bicarbonate
Step 1 of 3: carbamoyl-phosphate synthase (glutamine-hydrolyzing) (EC 6.3.5.5); glutaminase (EC 3.5.1.2). Genes: carA (EXD82_09760, A0A544QT11)
  hydrogencarbonate + L-glutamine + 2 ATP + H2O = carbamoyl phosphate + L-glutamate + 2 ADP + phosphate + 2 H(+) [RHEA:18633]
  L-glutamine + H2O = L-glutamate + NH4(+) [RHEA:15889]
Step 1 of 3: carbamoyl-phosphate synthase (glutamine-hydrolyzing) (EC 6.3.5.5); carbamoyl-phosphate synthase (ammonia) (EC 6.3.4.16). Genes: carB (EXD82_09755, A0A544QT10)
  hydrogencarbonate + L-glutamine + 2 ATP + H2O = carbamoyl phosphate + L-glutamate + 2 ADP + phosphate + 2 H(+) [RHEA:18633]
  hydrogencarbonate + NH4(+) + 2 ATP = carbamoyl phosphate + 2 ADP + phosphate + 2 H(+) [RHEA:18029]
Step 2 of 3: aspartate carbamoyltransferase (EC 2.1.3.2). Genes: pyrB (EXD82_03245, A0A544QWS8)
  carbamoyl phosphate + L-aspartate = N-carbamoyl-L-aspartate + phosphate + H(+) [RHEA:20013]
Step 3 of 3: dihydroorotase (EC 3.5.2.3). Genes: pyrC (EXD82_03845, A0A544QWB7)
  (S)-dihydroorotate + H2O = N-carbamoyl-L-aspartate + H(+) [RHEA:24296]

Sub-pathway: orotate from (S)-dihydroorotate (NAD(+) route)
Step 1 of 1: dihydroorotate dehydrogenase (NAD(+)) (EC 1.3.1.14). Genes: pyrD (EXD82_03235, A0A544QWR6)
  (S)-dihydroorotate + NAD(+) = orotate + NADH + H(+) [RHEA:13513]
  (S)-dihydroorotate + A = orotate + AH2 [RHEA:18073]

Sub-pathway: UMP from orotate
Step 1 of 2: orotate phosphoribosyltransferase (EC 2.4.2.10). Genes: pyrE (EXD82_03230, A0A544QWQ4)
  orotidine 5'-phosphate + diphosphate = orotate + 5-phospho-alpha-D-ribose 1-diphosphate [RHEA:10380]
Step 2 of 2: orotidine-5'-phosphate decarboxylase (EC 4.1.1.23). Genes: pyrF (EXD82_05900, A0A544QV12)
  orotidine 5'-phosphate + H(+) = UMP + CO2 [RHEA:11596]

Pathway: UMP biosynthesis via de novo pathway (pyrimidine metabolism) in Peptacetobacter hominis.
